Phosphotransferase system (PTS) - Macrococcoides bohemicum
KEGG pathway mboe02060
Organism: Macrococcoides bohemicum (Prokaryotes > Bacteria > Bacilli > Macrococcoides)
The steps and any description are KEGG's general ones. This genome's genes are matched to them by orthology.
Class: Environmental Information Processing > Membrane transport

The phosphoenolpyruvate (PEP)-dependent phosphotransferase system (PTS) is a major mechanism used by bacteria for uptake of carbohydrates, particularly hexoses, hexitols, and disaccharides, where the source of energy is from PEP. The PTS consists of two general components, enzyme I (EI) and histidine phosphocarrier protein (HPr), and of membrane-bound sugar specific permeases (enzymes II). Each enzyme II (EII) complex consists of one or two hydrophobic integral membrane domains (domains C and D) and two hydrophilic domains (domains A and B). EII complexes may exist as distinct proteins or as a single multidomain protein. The PTS catalyzes the uptake of carbohydrates and their conversion into their respective phosphoesters during transport. There are four successive phosphoryl transfers in the PTS. Initial autophosphorylation of EI, using PEP as a substrate, is followed by transfer of the phosphoryl group from EI to HPr. EIIA catalyzes the self-phosphoryl transfer from HPr after which the phosphoryl group is transferred to histidine or cysteine residues of EIIB. The sugar is transported through the membrane-bound EIIC and is phosphorylated by the appropriate sugar-specific EIIB.

## Interactions and regulation (reference wiring, genes placed by orthology)
- Key: -> activation, -| inhibition, => induced expression, =| repressed expression, --- binding, -+- dissociation, ..> indirect effect, -/- lost interaction, ... state change.
- ptsP -> HT586_04850 [ptsH] (phosphorylation)
- HT586_04850 [ptsH] -> HT586_06800 [crr]; HT586_08845 [nagE]; HT586_02330 [scrA]/HT586_02845 [scrA]; the complex of treP + HT586_06800 [crr]; the complex of HT586_09330 [lacE] + HT586_09335 [lacF]; the complex of HT586_00680 [manZ] + HT586_00675 [manY] + HT586_00685 [manXa]; HT586_06430 [ptsG] (phosphorylation)
- HT586_06800 [crr] is linked to D-Glucose 6-phosphate (relation type not given)
- The complex of HT586_00680 [manZ] + HT586_00675 [manY] + HT586_00685 [manXa] is linked to D-Mannose 6-phosphate (relation type not given)
- HT586_06430 [ptsG] is linked to D-Glucose 6-phosphate (relation type not given)
- HT586_08845 [nagE] is linked to N-Acetyl-D-glucosamine 6-phosphate (relation type not given)
- HT586_06800 [crr] is linked to Maltose 6'-phosphate/D-Glucose 6-phosphate (relation type not given)
- HT586_02330 [scrA]/HT586_02845 [scrA] is linked to Sucrose 6-phosphate (relation type not given)
- HT586_06800 [crr] is linked to Arbutin 6-phosphate/Salicin 6-phosphate/6-Phospho-beta-D-glucosyl-(1,4)-D-glucose (relation type not given)
- HT586_06800 [crr] is linked to N-Acetylmuramic acid 6-phosphate (relation type not given)
- The complex of treP + HT586_06800 [crr] is linked to alpha,alpha'-Trehalose 6-phosphate (relation type not given)
- The complex of HT586_09330 [lacE] + HT586_09335 [lacF] is linked to Lactose 6'-phosphate (relation type not given)
- HT586_04850 [ptsH] -> HT586_03490 [fruA] (phosphorylation)
- D-Glucose is linked to HT586_06800 [crr] (relation type not given)
- D-Mannose is linked to the complex of HT586_00680 [manZ] + HT586_00675 [manY] + HT586_00685 [manXa] (relation type not given)
- pfkB is linked to beta-D-Fructose 1,6-bisphosphate (relation type not given)
- N-Acetyl-D-glucosamine is linked to HT586_08845 [nagE] (relation type not given)
- Maltose/D-Glucose is linked to HT586_06800 [crr] (relation type not given)
- D-Glucose/D-Glucoside is linked to HT586_06430 [ptsG] (relation type not given)
- Sucrose is linked to HT586_02330 [scrA]/HT586_02845 [scrA] (relation type not given)
- Arbutin/Salicin/Cellobiose is linked to HT586_06800 [crr] (relation type not given)
- alpha,alpha-Trehalose is linked to the complex of treP + HT586_06800 [crr] (relation type not given)
- N-Acetylmuramate is linked to HT586_06800 [crr] (relation type not given)
- Lactose is linked to the complex of HT586_09330 [lacE] + HT586_09335 [lacF] (relation type not given)

## Genes
- ptsP (HT586_04855): phosphoenolpyruvate--protein phosphotransferase [K08483; EC 2.7.3.9]
- HT586_04850: phosphocarrier protein HPr [K02784]
- HT586_06430: PTS transporter subunit EIIC [K20118; EC 2.7.1.199]
- HT586_06800: PTS glucose transporter subunit IIA [K02777; EC 2.7.1.-]
- HT586_08845: PTS transporter subunit EIIC [K02804; EC 2.7.1.193]
- HT586_02095: PTS transporter subunit EIIC [K20108; EC 2.7.1.208]
- HT586_02330: PTS sucrose transporter subunit IIBC [K02810; EC 2.7.1.211]
- HT586_02845: PTS transporter subunit EIIC [K02810; EC 2.7.1.211]
- treP (HT586_12160): PTS system trehalose-specific EIIBC component [K02819; EC 2.7.1.201]
- HT586_09335: PTS lactose/cellobiose transporter subunit IIA [K02786; EC 2.7.1.207]
- HT586_09330: PTS transporter subunit EIIC [K02788; EC 2.7.1.207]
- HT586_00685: PTS fructose transporter subunit IIA [K02793; EC 2.7.1.191]
- HT586_00675: PTS sugar transporter subunit IIC [K02795]
- HT586_00680: PTS system mannose/fructose/sorbose family transporter subunit IID [K02796]
- HT586_03490: PTS sugar transporter subunit IIA [K02770; EC 2.7.1.202]
- pfkB (HT586_03485): 1-phosphofructokinase [K00882; EC 2.7.1.56]
